Pyruvate fermentation in Anoxybacteroides voinovskiense

Class: Fermentation. Proteins placed by automatic annotation (unreviewed entries).

Sub-pathway: formate from pyruvate
Step 1 of 1: formate C-acetyltransferase (EC 2.3.1.54). Genes: GGR02_000537 (A0A840DRF4)
  formate + acetyl-CoA = pyruvate + CoA [RHEA:11844]
